L-lysine degradation via saccharopine pathway in Saccharococcus thermophilus

Class: Amino-acid degradation. Proteins placed by automatic annotation (unreviewed entries).

Sub-pathway: glutaryl-CoA from L-lysine
Step 6 of 6: dihydrolipoyllysine-residue succinyltransferase (EC 2.3.1.61). Genes: BDD39_002488 (A0A846MK14)
  N(6)-[(R)-dihydrolipoyl]-L-lysyl-[protein] + succinyl-CoA = N(6)-[(R)-S(8)-succinyldihydrolipoyl]-L-lysyl-[protein] + CoA [RHEA:15213]
